Organism: Acidithrix ferrooxidans. Proteins placed by automatic annotation (unreviewed entries).

Member: UDP-N-acetylmuramate dehydrogenase (EC 1.3.1.98). Genes: murB (AXFE_00910, A0A0D8HMH5)
  UDP-N-acetyl-alpha-D-muramate + NADP(+) = UDP-N-acetyl-3-O-(1-carboxyvinyl)-alpha-D-glucosamine + NADPH + H(+) [RHEA:12248]
Member: glutamate racemase (EC 5.1.1.3). Genes: murI (AXFE_18740, A0A0D8HHK7)
  L-glutamate = D-glutamate [RHEA:12813]
Member: UDP-N-acetylmuramoyl-L-alanine--D-glutamate ligase (EC 6.3.2.9). Genes: murD (AXFE_00790, A0A0D8HMQ6)
  UDP-N-acetyl-alpha-D-muramoyl-L-alanine + D-glutamate + ATP = UDP-N-acetyl-alpha-D-muramoyl-L-alanyl-D-glutamate + ADP + phosphate + H(+) [RHEA:16429]
Member: UDP-N-acetylglucosamine 1-carboxyvinyltransferase (EC 2.5.1.7). Genes: murA (AXFE_12600, A0A0D8HIV6)
  phosphoenolpyruvate + UDP-N-acetyl-alpha-D-glucosamine = UDP-N-acetyl-3-O-(1-carboxyvinyl)-alpha-D-glucosamine + phosphate [RHEA:18681]
Member: UDP-N-acetylmuramate--L-alanine ligase (EC 6.3.2.8). Genes: murC (AXFE_00900, A0A0D8HMA7)
  UDP-N-acetyl-alpha-D-muramate + L-alanine + ATP = UDP-N-acetyl-alpha-D-muramoyl-L-alanine + ADP + phosphate + H(+) [RHEA:23372]
Member: UDP-N-acetylmuramoyl-L-alanyl-D-glutamate--2,6-diaminopimelate ligase (EC 6.3.2.13). Genes: murE1 (AXFE_00770, A0A0D8HM14)
  UDP-N-acetyl-alpha-D-muramoyl-L-alanyl-D-glutamate + meso-2,6-diaminopimelate + ATP = UDP-N-acetyl-alpha-D-muramoyl-L-alanyl-gamma-D-glutamyl-meso-2,6-diaminopimelate + ADP + phosphate + H(+) [RHEA:23676]
Member: phospho-N-acetylmuramoyl-pentapeptide-transferase (EC 2.7.8.13). Genes: mraY (AXFE_00780, A0A0D8HPI9)
  UDP-N-acetyl-alpha-D-muramoyl-L-alanyl-gamma-D-glutamyl-meso-2,6-diaminopimeloyl-D-alanyl-D-alanine + di-trans,octa-cis-undecaprenyl phosphate = di-trans,octa-cis-undecaprenyl diphospho-N-acetyl-alpha-D-muramoyl-L-alanyl-D-glutamyl-meso-2,6-diaminopimeloyl-D-alanyl-D-alanine + UMP [RHEA:28386]
Member: undecaprenyldiphospho-muramoylpentapeptide beta-N-acetylglucosaminyltransferase (EC 2.4.1.227). Genes: murG1 (AXFE_00890, A0A0D8HMR6)
  di-trans,octa-cis-undecaprenyl diphospho-N-acetyl-alpha-D-muramoyl-L-alanyl-D-glutamyl-meso-2,6-diaminopimeloyl-D-alanyl-D-alanine + UDP-N-acetyl-alpha-D-glucosamine = di-trans,octa-cis-undecaprenyl diphospho-[N-acetyl-alpha-D-glucosaminyl-(1->4)]-N-acetyl-alpha-D-muramoyl-L-alanyl-D-glutamyl-meso-2,6-diaminopimeloyl-D-alanyl-D-alanine + UDP + H(+) [RHEA:31227]
Member: lipid II isoglutaminyl synthase (glutamine-hydrolyzing) (EC 6.3.5.13); glutaminase (EC 3.5.1.2). Genes: cobQ1 (AXFE_01450, A0A0D8HPA5)
  beta-D-GlcNAc-(1->4)-Mur2Ac(oyl-L-Ala-gamma-D-Glu-L-Lys-D-Ala-D-Ala)-di-trans,octa-cis-undecaprenyl diphosphate + L-glutamine + ATP + H2O = beta-D-GlcNAc-(1->4)-Mur2Ac(oyl-L-Ala-D-isoglutaminyl-L-Lys-D-Ala-D-Ala)-di-trans,octa-cis-undecaprenyl diphosphate + L-glutamate + ADP + phosphate + H(+) [RHEA:57928]
  L-glutamine + H2O = L-glutamate + NH4(+) [RHEA:15889]
Member: lipid II isoglutaminyl synthase (glutamine-hydrolyzing) (EC 6.3.5.13). Genes: murE2 (AXFE_01460, A0A0D8HMH4)
  beta-D-GlcNAc-(1->4)-Mur2Ac(oyl-L-Ala-gamma-D-Glu-L-Lys-D-Ala-D-Ala)-di-trans,octa-cis-undecaprenyl diphosphate + L-glutamine + ATP + H2O = beta-D-GlcNAc-(1->4)-Mur2Ac(oyl-L-Ala-D-isoglutaminyl-L-Lys-D-Ala-D-Ala)-di-trans,octa-cis-undecaprenyl diphosphate + L-glutamate + ADP + phosphate + H(+) [RHEA:57928]
  beta-D-GlcNAc-(1->4)-Mur2Ac(oyl-L-Ala-gamma-D-Glu-L-Lys-D-Ala-D-Ala)-di-trans,octa-cis-undecaprenyl diphosphate + ATP = beta-D-GlcNAc-(1->4)-Mur2Ac(oyl-L-Ala-gamma-D-O-P-Glu-L-Lys-D-Ala-D-Ala)-di-trans,octa-cis-undecaprenyl diphosphate + ADP [RHEA:59488]
  beta-D-GlcNAc-(1->4)-Mur2Ac(oyl-L-Ala-gamma-D-O-P-Glu-L-Lys-D-Ala-D-Ala)-di-trans,octa-cis-undecaprenyl diphosphate + NH4(+) = beta-D-GlcNAc-(1->4)-Mur2Ac(oyl-L-Ala-D-isoglutaminyl-L-Lys-D-Ala-D-Ala)-di-trans,octa-cis-undecaprenyl diphosphate + phosphate + H(+) [RHEA:57932]
Other members. Genes: murE3 (AXFE_11210, A0A0D8HJI6)

Pathway: peptidoglycan biosynthesis (cell wall biogenesis) in Acidithrix ferrooxidans.
